Organism: Brassica oleracea
Source: MapMan bin assignment (PLAZA 5.0)

Genes assigned to this bin (1):
- BolC3t21121H

MapMan bin: Chromatin organisation > DNA methylation > ROS1-mediated DNA demethylation > ROS1-recruitment complex > transposon-derived factor HDP2
Identifier: 12.5.3.2.5
Parent bin: Chromatin organisation > DNA methylation > ROS1-mediated DNA demethylation > ROS1-recruitment complex
